O-Antigen nucleotide sugar biosynthesis - Alteracholeplasma palmae
KEGG pathway apal00541
Organism: Alteracholeplasma palmae (Prokaryotes > Bacteria > Mycoplasmatota > Acholeplasma)
Projected from a reference pathway through KEGG orthologs, so not all of it need apply to this organism.
Class: Metabolism > Glycan biosynthesis and metabolism

Reactions:
* UDP-N-acetyl-alpha-D-glucosamine <=> UDP-N-acetyl-D-mannosamine (R00420, EC 5.1.3.14). Catalysed by UDP-N-acetylglucosamine 2-epimerase (non-hydrolysing): BN85411120.
* D-Glucose 1-phosphate <=> UDP-glucose. UTP + D-Glucose 1-phosphate <=> Diphosphate + UDP-glucose (R00289, EC 2.7.7.9). Catalysed by UTP--glucose-1-phosphate uridylyltransferase: galU (BN85407730).
* N-Acetyl-alpha-D-glucosamine 1-phosphate => UDP-N-acetyl-alpha-D-glucosamine. UTP + N-Acetyl-alpha-D-glucosamine 1-phosphate <=> Diphosphate + UDP-N-acetyl-alpha-D-glucosamine (R00416, EC 2.7.7.23). Catalysed by bifunctional UDP-N-acetylglucosamine pyrophosphorylase / glucosamine-1-phosphate N-acetyltransferase: glmU (BN85405250).
